7,8-dihydroneopterin triphosphate biosynthesis in Bartonella koehlerae C-29

Class: Cofactor biosynthesis. Proteins placed by automatic annotation (unreviewed entries).

Sub-pathway: 7,8-dihydroneopterin triphosphate from GTP
Step 1 of 1: GTP cyclohydrolase I (EC 3.5.4.16). Genes: folE (O9A_00916, A0A067W862)
  GTP + H2O = 7,8-dihydroneopterin 3'-triphosphate + formate + H(+) [RHEA:17473]
